Pathway: Mannose type O-glycan biosynthesis - Corynebacterium doosanense
KEGG pathway cdo00515
Organism: Corynebacterium doosanense (Prokaryotes > Bacteria > Actinomycetota > Corynebacterium)
Derived from the reference map by orthology, which does not show that the pathway is active here.
Class: Metabolism > Glycan biosynthesis and metabolism

[Reactions]
- Dolichyl phosphate D-mannose + [Protein]-L-serine => (Man)1 (Ser/Thr)1. Dolichyl phosphate D-mannose + [Protein]-L-serine <=> Dolichyl phosphate + G13027 (R07620, EC 2.4.1.109). Catalysed by dolichyl-phosphate-mannose-protein mannosyltransferase: CDOO_04405.
